GDP-alpha-D-mannose biosynthesis in Kuraishia capsulata CBS 1993

Class: Nucleotide-sugar biosynthesis. Proteins placed by automatic annotation (unreviewed entries).

Sub-pathway: alpha-D-mannose 1-phosphate from D-fructose 6-phosphate
Step 1 of 2: mannose-6-phosphate isomerase (EC 5.3.1.8). Genes: KUCA_T00001846001 (W6MUS3)
  D-mannose 6-phosphate = D-fructose 6-phosphate [RHEA:12356]
Step 2 of 2: phosphomannomutase (EC 5.4.2.8). Genes: KUCA_T00005061001 (W6MQQ9)
  alpha-D-mannose 1-phosphate = D-mannose 6-phosphate [RHEA:11140]

Sub-pathway: GDP-alpha-D-mannose from alpha-D-mannose 1-phosphate (GTP route)
Step 1 of 1: mannose-1-phosphate guanylyltransferase (EC 2.7.7.13). Genes: KUCA_T00005948001 (W6MT85)
  alpha-D-mannose 1-phosphate + GTP + H(+) = GDP-alpha-D-mannose + diphosphate [RHEA:15229]
